Organism: Rattus norvegicus (translated from human by orthology)

Regulation collected from pathway and interaction resources:
- Raf1 acts on [this gene product] [HPRD, InnateDB, PhosphoPoint, SPIKE; PMID 12391160, 16189514]
- Signalling regulators without a cited paper, each activates [this gene product]: A6IW61, Akt1, F7EK55, Fyn, Lck [Wang]; Mapk1, Pim1 [PhosphoNetworks, Wang]
- Nr3c1 induces transcription of [this gene product] [ExTRI, GOA, NTNU.Curated, ReMap, SIGNOR, DoRothEA confidence D; PMID 17081986, 21641918, 22771494, 23183181, 23717665, 9430225]
- A6K6Z2 induces transcription of [this gene product] [ARACNe-GTEx, ExTRI, FANTOM4, NTNU.Curated, SIGNOR, DoRothEA confidence D; PMID 15031210, 15705665]
- Esr1 represses transcription of [this gene product] [ExTRI, NTNU.Curated, PAZAR, RegNetwork, TRED, DoRothEA confidence A; PMID 15336700, 23183181]
- A0A0G2JSI8 regulates transcription of [this gene product] [HTRIdb; PMID 20610535]
- Crtc2 (CREB-regulated transcription coactivator 2) induces transcription of [this gene product] [SIGNOR; PMID 26652733]
- Epas1 regulates transcription of [this gene product] [PAZAR; PMID 20061373]
- Myc (Myc proto-oncogene protein) induces transcription of [this gene product] [ExTRI, NTNU.Curated; PMID 22792400]
- Pou2f1 regulates transcription of [this gene product] [FANTOM4, RegNetwork, TRED, DoRothEA confidence A; PMID 15336700]
- Binding partners, no direction known: Fos [HPRD, SPIKE; PMID 11397794, 16189514]; Hpcal4 [HPRD, SPIKE; PMID 16189514]; Plekhf2 [HPRD, SPIKE; PMID 16189514]; Tsc22d1 [HINT, SPIKE; PMID 17353931, 33961781, 17145710]

Target: Tsc22d3
Identifier: Q9EQZ1
Protein name: TSC22 domain family protein 3